# Calcium signaling pathway - Eurypyga helias (sunbittern)
KEGG pathway ehs04020
Organism: Eurypyga helias (sunbittern) (Eukaryotes > Animals > Birds > other Neoaves)
Genes are placed on KEGG's reference pathway by orthology. The organism may not use every step.
Class: Environmental Information Processing > Signal transduction

Interactions and regulation (reference wiring, genes placed by orthology):
* SLC8A1/104513996 [SLC8A] is linked to Sodium cation and Calcium cation (relation type not given).
* CHRM3 group (CHRM3, CHRM5, ADRB2, DRD1, HRH2, HTR4, HTR5A, HTR6, ADORA2A, ADORA2B, DRD5, 104505172 [HRH2], 104515415 [HTR5], 104505190 [HTR7], 104508137 [HTR7], 104503873 [DRD5], 104513748 [DRD5]) activates 104510427 [GNAL].
* 104510427 [GNAL] activates ADCY1 group (ADCY1, ADCY7, ADCY8, ADCY9).
* ADCY1 group is linked to 104506854 [PKA] via 3',5'-Cyclic AMP.
* 104506854 [PKA] inhibits PLN by phosphorylation.
* PLN inhibits ATP2A2/104509438 [ATP2A].
* ATP2A2/104509438 [ATP2A] is linked to Calcium cation (relation type not given).
* ATP2B1/104506039 [ATP2B]/104515684 [ATP2B] is linked to Calcium cation (relation type not given).
* STIM2 activates ORAI1/ORAI2.
* ORAI1/ORAI2 is linked to Calcium cation (relation type not given).
* SLN inhibits ATP2A2/104509438 [ATP2A].
* CACNA1D/104511013 [CACNA1C] is linked to Calcium cation (relation type not given).
* 104516403 [CACNA1E] is linked to Calcium cation (relation type not given).
* CACNA1G/CACNA1H/CACNA1I is linked to Calcium cation (relation type not given).
* GRIN1 group (GRIN1, GRIN2A, GRIN2B, GRIN2C, P2RX1, P2RX4, P2RX5, P2RX7, 104509118 [CHRNA7], 104515283 [CHRNA7], 104517204 [GRIN3A], 104510183 [P2RX6]) is linked to Calcium cation (relation type not given).
* F2R group (F2R, BDKRB1, BDKRB2, CHRM2, CHRM3, ADRA1A, ADRA1B, HRH1, HTR2A, HTR2C, AGTR1, GRPR, CXCR4, EDNRA, TACR2, AVPR1B, OXTR, LHCGR, PTAFR, TRHR, CYSLTR1, CYSLTR2, GRM1, 104505305 [ADRA1D], 104505466 [HTR2], 104514030 [TACR1], 104508172 [TACR3], 104511465 [PTGFR], 104512782 [TBXA2R], 104504166 [TRHR]) activates GNA11/104512108 [GNAQ]/104511105 [GNA14].
* 104511796 [CASQ2] binds ASPH.

Genes:
* 104513996: sodium/calcium exchanger 3 [K05849]
* SLC8A1 (104515821): sodium/calcium exchanger 1 [K05849]
* 104506039: LOW QUALITY PROTEIN: plasma membrane calcium-transporting ATPase 2-like [K05850; EC 7.2.2.10]
* ATP2B1 (104509425): plasma membrane calcium-transporting ATPase 1 isoform X1 [K05850; EC 7.2.2.10]
* 104515684: plasma membrane calcium-transporting ATPase 4-like [K05850; EC 7.2.2.10]
* CHRM3 (104517052): muscarinic acetylcholine receptor M3 [K04131]
* CHRM5 (104505351): muscarinic acetylcholine receptor M5 [K04133]
* ADORA2A (104505125): adenosine receptor A2a [K04266]
* ADORA2B (104509249): adenosine receptor A2b [K04267]
* ADRB2 (104509344): beta-2 adrenergic receptor [K04142]
* DRD1 (104505407): D(1A) dopamine receptor [K04144]
* DRD5 (104503507): D(1B) dopamine receptor [K05840]
* 104503873: D(1C) dopamine receptor-like [K05840]
* 104513748: D(1) dopamine receptor-like [K05840]
* HRH2 (104505130): histamine H2 receptor [K04150]
* 104505172: histamine H2 receptor-like [K04150]
* HTR4 (104508963): 5-hydroxytryptamine receptor 4 [K04160]
* HTR5A (104514748): 5-hydroxytryptamine receptor 5A [K04161]
* 104515415: 5-hydroxytryptamine receptor 5A-like [K04161]
* HTR6 (104514714): 5-hydroxytryptamine receptor 6 [K04162]
* 104505190: 5-hydroxytryptamine receptor 7 [K04163]
* 104508137: 5-hydroxytryptamine receptor 7-like [K04163]
* 104510427: guanine nucleotide-binding protein G(olf) subunit alpha-like [K04633]
* ADCY1 (104510986): adenylate cyclase type 1 [K08041; EC 4.6.1.1]
* ADCY7 (104509139): adenylate cyclase type 7 [K08047; EC 4.6.1.1]
* ADCY8 (104512940): adenylate cyclase type 8 [K08048; EC 4.6.1.1]
* ADCY9 (104506918): adenylate cyclase type 9 [K08049; EC 4.6.1.1]
* 104506854: cAMP-dependent protein kinase catalytic subunit beta [K04345; EC 2.7.11.11]
* PLN (104513263): cardiac phospholamban [K05852]
* SLN (104513246): sarcolipin [K22642]
* 104509438: sarcoplasmic/endoplasmic reticulum calcium ATPase 3 [K05853; EC 7.2.2.10]
* ATP2A2 (104512345): sarcoplasmic/endoplasmic reticulum calcium ATPase 2 [K05853; EC 7.2.2.10]
* STIM2 (104515319): stromal interaction molecule 2 [K18196]
* ORAI1 (104504988): calcium release-activated calcium channel protein 1 [K16056]
* ORAI2 (104506635): protein orai-2 [K16057]
* 104511013: voltage-dependent L-type calcium channel subunit alpha-1C [K04850]
* CACNA1D (104514234): voltage-dependent L-type calcium channel subunit alpha-1D [K04851]
* 104516403: LOW QUALITY PROTEIN: voltage-dependent R-type calcium channel subunit alpha-1E-like [K04852]
* CACNA1G (104508860): LOW QUALITY PROTEIN: voltage-dependent T-type calcium channel subunit alpha-1G [K04854]
* CACNA1H (104515984): voltage-dependent T-type calcium channel subunit alpha-1H [K04855]
* CACNA1I (104502868): voltage-dependent T-type calcium channel subunit alpha-1I [K04856]
* 104509118: neuronal acetylcholine receptor subunit alpha-7-like [K04809]
* 104515283: neuronal acetylcholine receptor subunit alpha-7 [K04809]
* GRIN1 (104513640): LOW QUALITY PROTEIN: glutamate receptor ionotropic, NMDA 1 [K05208]
* GRIN2A (104507003): glutamate receptor ionotropic, NMDA 2A [K05209]
* GRIN2B (104509748): glutamate receptor ionotropic, NMDA 2B [K05210]
* GRIN2C (104513075): glutamate receptor ionotropic, NMDA 2C [K05211]
* 104517204: glutamate receptor ionotropic, NMDA 3A-like [K05213]
* P2RX1 (104509437): P2X purinoceptor 1 [K05215]
* P2RX4 (104513713): P2X purinoceptor 4 [K05218]
* P2RX5 (104503943): P2X purinoceptor 5 isoform X1 [K05219]
* 104510183: P2X purinoceptor 6-like [K05221]
* P2RX7 (104514601): P2X purinoceptor 7 [K05220]
* 104511796: calsequestrin-2 [K23445]
* ASPH (104514923): aspartyl/asparaginyl beta-hydroxylase [K00476; EC 1.14.11.16]
* CYSLTR1 (104505797): cysteinyl leukotriene receptor 1 [K04322]
* CYSLTR2 (104516124): cysteinyl leukotriene receptor 2 [K04323]
* CHRM2 (104515306): muscarinic acetylcholine receptor M2 [K04130]
* ADRA1A (104511722): alpha-1A adrenergic receptor [K04135]
* ADRA1B (104504672): alpha-1B adrenergic receptor [K04136]
* 104505305: alpha-1D adrenergic receptor-like [K04137]
* AGTR1 (104514126): type-1 angiotensin II receptor [K04166]
* EDNRA (104508101): endothelin-1 receptor isoform X1 [K04197]
* 104504387: endothelin
* 104506357: endothelin
* F2R (104514289): proteinase-activated receptor 1 [K03914]
* GRM1 (104503170): metabotropic glutamate receptor 1 [K04603]
* GRPR (104511479): gastrin-releasing peptide receptor [K04169]
* HRH1 (104508636): histamine H1 receptor [K04149]
* 104505466: 5-hydroxytryptamine receptor 2B-like [K04157]
* HTR2A (104512563): 5-hydroxytryptamine receptor 2A [K04157]
* HTR2C (104514218): 5-hydroxytryptamine receptor 2C isoform X1 [K04157]
* LHCGR (104506844): lutropin-choriogonadotropic hormone receptor [K04248]
* OXTR (104510759): oxytocin receptor [K04229]
* AVPR1B (104514385): vasopressin V1b receptor [K04227]
* PTAFR (104515827): platelet-activating factor receptor [K04279]
* 104511465: LOW QUALITY PROTEIN: prostaglandin F2-alpha receptor-like [K04262]
* BDKRB1 (104516894): B1 bradykinin receptor [K03915]
* BDKRB2 (104516893): B2 bradykinin receptor [K03916]
* 104514030: substance-P receptor-like [K04222]
* TACR2 (104515746): substance-K receptor [K04223]
* 104508172: neuromedin-K receptor-like [K04224]
* 104512782: LOW QUALITY PROTEIN: thromboxane A2 receptor-like [K04264]
* TRHR (104503107): thyrotropin-releasing hormone receptor [K04282]
* 104504166: thyrotropin-releasing hormone receptor-like [K04282]
* CXCR4 (104510132): C-X-C chemokine receptor type 4 [K04189]
* 104512108: guanine nucleotide-binding protein G(q) subunit alpha [K04634]
* GNA11 (104507746): guanine nucleotide-binding protein subunit alpha-11 [K04635]
* 104511105: LOW QUALITY PROTEIN: guanine nucleotide-binding protein subunit alpha-14-like [K04636]
* EGF (104516802): pro-epidermal growth factor [K04357]
* PDGFA (104515753): platelet-derived growth factor subunit [K04359]
* PDGFB (104516426): platelet-derived growth factor subunit [K17386]
* PDGFD (104511114): platelet-derived growth factor [K05450]
* PDGFC (104516630): platelet-derived growth factor [K05450]
